Protoheme biosynthesis in Flexibacter flexilis DSM 6793

Class: Porphyrin-containing compound metabolism. Proteins placed by automatic annotation (unreviewed entries).

Sub-pathway: protoheme from protoporphyrin-IX
Step 1 of 1: protoporphyrin ferrochelatase (EC 4.98.1.1); coproporphyrin ferrochelatase (EC 4.99.1.9). Genes: hemH (SAMN05421780_106126, A0A1I1K3N0)
  heme b + 2 H(+) = protoporphyrin IX + Fe(2+) [RHEA:22584]
  Fe-coproporphyrin III + 2 H(+) = coproporphyrin III + Fe(2+) [RHEA:49572]

Not placed at a step:
Member: coproporphyrinogen III oxidase (coproporphyrin-forming) (EC 1.3.3.15). Genes: SAMN05421780_101339 (A0A1I1DN19)
  coproporphyrinogen III + 3 O2 = coproporphyrin III + 3 H2O2 [RHEA:43436]
